A KEGG organism pathway
Organism: Kocuria rhizophila (Prokaryotes > Bacteria > Actinomycetota > Kocuria)
Projected from a reference pathway through KEGG orthologs, so not all of it need apply to this organism.

[Reaction sequence 1]
1. Pyruvate + Thiamin diphosphate => 2-(alpha-Hydroxyethyl)thiamine diphosphate. Pyruvate + Thiamin diphosphate <=> 2-(alpha-Hydroxyethyl)thiamine diphosphate + CO2 (R00014, EC 1.2.4.1). Catalysed by pyruvate dehydrogenase E1 component: aceE (KRH_10810).
2. 2-(alpha-Hydroxyethyl)thiamine diphosphate + Enzyme N6-(lipoyl)lysine <=> [Dihydrolipoyllysine-residue acetyltransferase] S-acetyldihydrolipoyllysine + Thiamin diphosphate (R03270, EC 1.2.4.1). Catalysed by pyruvate dehydrogenase E1 component: aceE.
3. [Dihydrolipoyllysine-residue acetyltransferase] S-acetyldihydrolipoyllysine => Acetyl-CoA + Enzyme N6-(dihydrolipoyl)lysine. Acetyl-CoA + Enzyme N6-(dihydrolipoyl)lysine <=> CoA + [Dihydrolipoyllysine-residue acetyltransferase] S-acetyldihydrolipoyllysine (R02569, EC 2.3.1.12). Catalysed by pyruvate dehydrogenase E2 component (dihydrolipoyllysine-residue acetyltransferase): KRH_14420.
  Alternative to steps 1-3: Pyruvate => Acetyl-CoA. Pyruvate + CoA + NAD+ <=> Acetyl-CoA + CO2 + NADH + H+ (R00209, EC 1.2.1.104). Catalysed by pyruvate dehydrogenase E1 component: aceE; dihydrolipoyl dehydrogenase: lpd (KRH_14410); pyruvate dehydrogenase E2 component (dihydrolipoyllysine-residue acetyltransferase): KRH_14420.
4. Enzyme N6-(dihydrolipoyl)lysine <=> Enzyme N6-(lipoyl)lysine. Enzyme N6-(dihydrolipoyl)lysine + NAD+ <=> Enzyme N6-(lipoyl)lysine + NADH + H+ (R07618, EC 1.8.1.4). Catalysed by dihydrolipoyl dehydrogenase: lpd.

[Reaction sequence 2]
1. Octanoyl-[acp] => [Lipoyl-carrier protein E2]-N6-octanoyl-L-lysine. Octanoyl-[acp] + Lipoyl-carrier protein E2 <=> [Lipoyl-carrier protein E2]-N6-octanoyl-L-lysine + Acyl-carrier protein (R12427, EC 2.3.1.181). Catalysed by lipoyl(octanoyl) transferase: lipB (KRH_14450).
2. [Lipoyl-carrier protein E2]-N6-octanoyl-L-lysine => Enzyme N6-(dihydrolipoyl)lysine. [Lipoyl-carrier protein E2]-N6-octanoyl-L-lysine + [Fe-S] cluster scaffold protein carrying a [4Fe-4S]2+ cluster + 2 S-Adenosyl-L-methionine + 2 Reduced [2Fe-2S] ferredoxin + 8 H+ <=> Enzyme N6-(dihydrolipoyl)lysine + [Fe-S] cluster scaffold protein + 2 Hydrogen sulfide + 4 Fe2+ + 2 L-Methionine + 2 5'-Deoxyadenosine + 2 Oxidized [2Fe-2S] ferredoxin (R12423, EC 2.8.1.8). Catalysed by lipoyl synthase: lipA (KRH_14460).
3. From the substrate of step 1: Octanoyl-[acp] => [Glycine cleavage system H]-N6-octanoyl-L-lysine. Octanoyl-[acp] + Glycine cleavage system H <=> [Glycine cleavage system H]-N6-octanoyl-L-lysine + Acyl-carrier protein (R12428, EC 2.3.1.181). Catalysed by lipoyl(octanoyl) transferase: lipB.
4. [Glycine cleavage system H]-N6-octanoyl-L-lysine => Dihydrolipoylprotein. [Glycine cleavage system H]-N6-octanoyl-L-lysine + [Fe-S] cluster scaffold protein carrying a [4Fe-4S]2+ cluster + 2 S-Adenosyl-L-methionine + 2 Reduced [2Fe-2S] ferredoxin + 8 H+ <=> Dihydrolipoylprotein + [Fe-S] cluster scaffold protein + 2 Hydrogen sulfide + 4 Fe2+ + 2 L-Methionine + 2 5'-Deoxyadenosine + 2 Oxidized [2Fe-2S] ferredoxin (R12424, EC 2.8.1.8). Catalysed by lipoyl synthase: lipA.

[Reaction sequence 3]
1. Glycine + Lipoylprotein <=> [Protein]-S8-aminomethyldihydrolipoyllysine + CO2 (R03425, EC 1.4.4.2). Catalysed by glycine cleavage system P protein (glycine dehydrogenase): gcvP (KRH_05980).
2. [Protein]-S8-aminomethyldihydrolipoyllysine + Tetrahydrofolate <=> Dihydrolipoylprotein + 5,10-Methylenetetrahydrofolate + Ammonia (R04125, EC 2.1.2.10). Catalysed by glycine cleavage system T protein (aminomethyltransferase): gcvT (KRH_05990).
3. Dihydrolipoylprotein <=> Lipoylprotein. Dihydrolipoylprotein + NAD+ <=> Lipoylprotein + NADH + H+ (R03815, EC 1.8.1.4). Catalysed by dihydrolipoyl dehydrogenase: lpd.
4. From the substrate of step 2: Glycine + Tetrahydrofolate => Ammonia + 5,10-Methylenetetrahydrofolate. Glycine + Tetrahydrofolate + NAD+ <=> 5,10-Methylenetetrahydrofolate + Ammonia + CO2 + NADH + H+ (R01221, EC 1.4.1.27). Catalysed by glycine cleavage system P protein (glycine dehydrogenase): gcvP; dihydrolipoyl dehydrogenase: lpd; glycine cleavage system T protein (aminomethyltransferase): gcvT; glycine cleavage system H protein: gcvH (KRH_15100).

[Further reactions]
  Dihydrolipoylprotein => Enzyme N6-(dihydrolipoyl)lysine. Dihydrolipoylprotein + Lipoyl-carrier protein E2 <=> Glycine cleavage system H + Enzyme N6-(dihydrolipoyl)lysine (R12432, EC 2.3.1.204). Catalysed by lipoyl-[GcvH]:protein N-lipoyltransferase: KRH_14010.
  Links Enzyme N6-(dihydrolipoyl)lysine + 2-Methylpropanoyl-CoA and [Dihydrolipoyllysine-residue (2-methylpropanoyl)transferase] S-(2-methylpropanoyl)dihydrolipoyllysine. 2-Methylpropanoyl-CoA + Enzyme N6-(dihydrolipoyl)lysine <=> CoA + [Dihydrolipoyllysine-residue (2-methylpropanoyl)transferase] S-(2-methylpropanoyl)dihydrolipoyllysine (R02662, EC 2.3.1.168). Catalysed by 2-oxoisovalerate dehydrogenase E2 component (dihydrolipoyl transacylase): KRH_03460, KRH_21270.
  Links Enzyme N6-(dihydrolipoyl)lysine + (S)-2-Methylbutanoyl-CoA and [Dihydrolipoyllysine-residue (2-methylpropanoyl)transferase] S-(2-methylbutanoyl)dihydrolipoyllysine. (S)-2-Methylbutanoyl-CoA + Enzyme N6-(dihydrolipoyl)lysine <=> CoA + [Dihydrolipoyllysine-residue (2-methylpropanoyl)transferase] S-(2-methylbutanoyl)dihydrolipoyllysine (R03174, EC 2.3.1.168). Catalysed by 2-oxoisovalerate dehydrogenase E2 component (dihydrolipoyl transacylase): KRH_03460, KRH_21270.
  Links Enzyme N6-(dihydrolipoyl)lysine + 3-Methylbutanoyl-CoA and [Dihydrolipoyllysine-residue (2-methylpropanoyl)transferase] S-(3-methylbutanoyl)dihydrolipoyllysine. 3-Methylbutanoyl-CoA + Enzyme N6-(dihydrolipoyl)lysine <=> CoA + [Dihydrolipoyllysine-residue (2-methylpropanoyl)transferase] S-(3-methylbutanoyl)dihydrolipoyllysine (R04097, EC 2.3.1.168). Catalysed by 2-oxoisovalerate dehydrogenase E2 component (dihydrolipoyl transacylase): KRH_03460, KRH_21270.
  2-Oxoglutarate + Thiamin diphosphate => 3-Carboxy-1-hydroxypropyl-ThPP. 2-Oxoglutarate + Thiamin diphosphate <=> 3-Carboxy-1-hydroxypropyl-ThPP + CO2 (R00621, EC 1.2.4.2). Catalysed by multifunctional 2-oxoglutarate metabolism enzyme: sucA (KRH_09450).
  3-Carboxy-1-hydroxypropyl-ThPP + Enzyme N6-(lipoyl)lysine <=> [Dihydrolipoyllysine-residue succinyltransferase] S-succinyldihydrolipoyllysine + Thiamin diphosphate (R03316, EC 1.2.4.2). Catalysed by multifunctional 2-oxoglutarate metabolism enzyme: sucA.
  Links Thiamin diphosphate + 3-Methyl-2-oxobutanoic acid and 2-Methyl-1-hydroxypropyl-ThPP. 3-Methyl-2-oxobutanoic acid + Thiamin diphosphate <=> 2-Methyl-1-hydroxypropyl-ThPP + CO2 (R07599, EC 1.2.4.4). Catalysed by 2-oxoisovalerate dehydrogenase E1 component subunit alpha: KRH_03440, KRH_21250; 2-oxoisovalerate dehydrogenase E1 component subunit beta: KRH_03450, KRH_21260.
  Links 2-Methyl-1-hydroxypropyl-ThPP + Enzyme N6-(lipoyl)lysine and Thiamin diphosphate + [Dihydrolipoyllysine-residue (2-methylpropanoyl)transferase] S-(2-methylpropanoyl)dihydrolipoyllysine. 2-Methyl-1-hydroxypropyl-ThPP + Enzyme N6-(lipoyl)lysine <=> [Dihydrolipoyllysine-residue (2-methylpropanoyl)transferase] S-(2-methylpropanoyl)dihydrolipoyllysine + Thiamin diphosphate (R07600, EC 1.2.4.4). Catalysed by 2-oxoisovalerate dehydrogenase E1 component subunit alpha: KRH_03440, KRH_21250; 2-oxoisovalerate dehydrogenase E1 component subunit beta: KRH_03450, KRH_21260.
  Links Thiamin diphosphate + 4-Methyl-2-oxopentanoate and 3-Methyl-1-hydroxybutyl-ThPP. 4-Methyl-2-oxopentanoate + Thiamin diphosphate <=> 3-Methyl-1-hydroxybutyl-ThPP + CO2 (R07601, EC 1.2.4.4). Catalysed by 2-oxoisovalerate dehydrogenase E1 component subunit alpha: KRH_03440, KRH_21250; 2-oxoisovalerate dehydrogenase E1 component subunit beta: KRH_03450, KRH_21260.
  Links 3-Methyl-1-hydroxybutyl-ThPP + Enzyme N6-(lipoyl)lysine and Thiamin diphosphate + [Dihydrolipoyllysine-residue (2-methylpropanoyl)transferase] S-(3-methylbutanoyl)dihydrolipoyllysine. 3-Methyl-1-hydroxybutyl-ThPP + Enzyme N6-(lipoyl)lysine <=> [Dihydrolipoyllysine-residue (2-methylpropanoyl)transferase] S-(3-methylbutanoyl)dihydrolipoyllysine + Thiamin diphosphate (R07602, EC 1.2.4.4). Catalysed by 2-oxoisovalerate dehydrogenase E1 component subunit alpha: KRH_03440, KRH_21250; 2-oxoisovalerate dehydrogenase E1 component subunit beta: KRH_03450, KRH_21260.
  Links Thiamin diphosphate + (S)-3-Methyl-2-oxopentanoic acid and 2-Methyl-1-hydroxybutyl-ThPP. (S)-3-Methyl-2-oxopentanoic acid + Thiamin diphosphate <=> 2-Methyl-1-hydroxybutyl-ThPP + CO2 (R07603, EC 1.2.4.4). Catalysed by 2-oxoisovalerate dehydrogenase E1 component subunit alpha: KRH_03440, KRH_21250; 2-oxoisovalerate dehydrogenase E1 component subunit beta: KRH_03450, KRH_21260.
  Links 2-Methyl-1-hydroxybutyl-ThPP + Enzyme N6-(lipoyl)lysine and Thiamin diphosphate + [Dihydrolipoyllysine-residue (2-methylpropanoyl)transferase] S-(2-methylbutanoyl)dihydrolipoyllysine. 2-Methyl-1-hydroxybutyl-ThPP + Enzyme N6-(lipoyl)lysine <=> [Dihydrolipoyllysine-residue (2-methylpropanoyl)transferase] S-(2-methylbutanoyl)dihydrolipoyllysine + Thiamin diphosphate (R07604, EC 1.2.4.4). Catalysed by 2-oxoisovalerate dehydrogenase E1 component subunit alpha: KRH_03440, KRH_21250; 2-oxoisovalerate dehydrogenase E1 component subunit beta: KRH_03450, KRH_21260.
  [Dihydrolipoyllysine-residue succinyltransferase] S-succinyldihydrolipoyllysine => Succinyl-CoA + Enzyme N6-(dihydrolipoyl)lysine. Succinyl-CoA + Enzyme N6-(dihydrolipoyl)lysine <=> CoA + [Dihydrolipoyllysine-residue succinyltransferase] S-succinyldihydrolipoyllysine (R02570, EC 2.3.1.61). Catalysed by multifunctional 2-oxoglutarate metabolism enzyme: sucA.
  (R)-Lipoate => Lipoyl-AMP. ATP + (R)-Lipoate <=> Diphosphate + Lipoyl-AMP (R07770, EC 6.3.1.20). Catalysed by lipoate---protein ligase: KRH_12500.
  Octanoic acid => [Lipoyl-carrier protein E2]-N6-octanoyl-L-lysine. ATP + Octanoic acid + Lipoyl-carrier protein E2 <=> [Lipoyl-carrier protein E2]-N6-octanoyl-L-lysine + AMP + Diphosphate (R12429, EC 6.3.1.20). Catalysed by lipoate---protein ligase: KRH_12500.
  (R)-Lipoate => Lipoylprotein. ATP + (R)-Lipoate + Glycine cleavage system H <=> Lipoylprotein + AMP + Diphosphate (R12433, EC 6.3.1.20). Catalysed by lipoate---protein ligase: KRH_12500.
  Dihydrolipoate => Dihydrolipoyl-AMP. ATP + Dihydrolipoate <=> Dihydrolipoyl-AMP + Diphosphate (R12434). Catalysed by lipoate---protein ligase: KRH_12500.
  (R)-Lipoate => Enzyme N6-(lipoyl)lysine. ATP + (R)-Lipoate + Lipoyl-carrier protein E2 <=> Enzyme N6-(lipoyl)lysine + AMP + Diphosphate (R12449, EC 6.3.1.20). Catalysed by lipoate---protein ligase: KRH_12500.

This pathway is Lipoic acid metabolism - Kocuria rhizophila.
KEGG pathway krh00785
Class: Metabolism > Metabolism of cofactors and vitamins

[Modules complete in this genome]
  Glycine cleavage system (M00621)
  Pyruvate oxidation, pyruvate => acetyl-CoA (M00307)
  Lipoic acid biosynthesis, plants and bacteria, octanoyl-ACP => dihydrolipoyl-E2/H (M00881)
